MapMan bin: Cell cycle organisation > DNA replication > maturation > ribonuclease H2 complex > subunit B
Species: Quercus lobata
Database: MapMan bin assignment (PLAZA 5.0)
Identifier: 13.2.4.1.2
Parent bin: Cell cycle organisation > DNA replication > maturation > ribonuclease H2 complex

Genes assigned to this bin (1):
- LOC115971293 (ribonuclease H2 subunit B)
